One subsystem of EMBL GEMs Nocardia rhamnosiphila NBRC 108938 NRRL B 24637, a genome-scale metabolic model of Nocardia rhamnosiphila NBRC 108938 NRRL B 24637: 103 reactions and 50 genes.
The model file names no subsystems; reactions are grouped by the subsystem or pathway that their identifiers have in BiGG, VMH, KEGG or MetaCyc, so a group may be only a fragment of its pathway.

- Acetoacetyl-ACP + H+ + NADPH <-> (3R)-3-Hydroxyacyl-[acyl-carrier protein] + NADP+ in the cytosol. 3-oxoacyl-[acyl-carrier-protein] reductase (n-C4:0) (EC 1.1.1.100), encoded by WP_030519534.1 or NRH01S_RS20370 or NRH01S_RS31140 or fabG.
- (3R)-3-Hydroxyacyl-[acyl-carrier protein] -> But-2-enoyl-[acyl-carrier protein] + H2O in the cytosol. 3-hydroxyacyl-[acyl-carrier-protein] dehydratase (n-C4:0) (EC 4.2.1.58), no gene assigned.
- But-2-enoyl-[acyl-carrier protein] + H+ + NADH -> Butyryl-ACP (n-C4:0ACP) + NAD+ in the cytosol. Enoyl-[acyl-carrier-protein] reductase (NADH) (n-C4:0) (EC 2.3.1.-), encoded by NRH01S_RS15290.
- Butyryl-ACP (n-C4:0ACP) + H+ + Malonyl-[acyl-carrier protein] -> 3-Oxohexanoyl-[acyl-carrier protein] + Acyl carrier protein + CO2 in the cytosol. 3-oxoacyl-[acyl-carrier-protein] synthase (n-C6:0) (EC 2.3.1.86), encoded by WP_030523714.1.
- 3-Oxohexanoyl-[acyl-carrier protein] + H+ + NADPH <-> (R)-3-Hydroxyhexanoyl-[acyl-carrier protein] + NADP+ in the cytosol. 3-oxoacyl-[acyl-carrier-protein] reductase (n-C6:0) (EC 2.3.1.86), encoded by WP_030519534.1 or NRH01S_RS20370 or NRH01S_RS31140 or fabG.
- (R)-3-Hydroxyhexanoyl-[acyl-carrier protein] -> H2O + Trans-Hex-2-enoyl-[acyl-carrier protein] in the cytosol. 3-hydroxyacyl-[acyl-carrier-protein] dehydratase (n-C6:0) (EC 4.2.1.59), no gene assigned.
- H+ + NADH + Trans-Hex-2-enoyl-[acyl-carrier protein] -> Hexanoyl-ACP (n-C6:0ACP) + NAD+ in the cytosol. Enoyl-[acyl-carrier-protein] reductase (NADH) (n-C6:0) (EC 2.3.1.-), encoded by NRH01S_RS15290.
- H+ + Hexanoyl-ACP (n-C6:0ACP) + Malonyl-[acyl-carrier protein] -> 3-Oxooctanoyl-[acyl-carrier protein] + Acyl carrier protein + CO2 in the cytosol. 3-oxoacyl-[acyl-carrier-protein] synthase (n-C8:0) (EC 2.3.1.86), encoded by WP_030523714.1.
- 3-Oxooctanoyl-[acyl-carrier protein] + H+ + NADPH <-> (R)-3-Hydroxyoctanoyl-[acyl-carrier protein] + NADP+ in the cytosol. 3-oxoacyl-[acyl-carrier-protein] reductase (n-C8:0) (EC 2.3.1.86), encoded by WP_030519534.1 or NRH01S_RS20370 or NRH01S_RS31140 or fabG.
- (R)-3-Hydroxyoctanoyl-[acyl-carrier protein] -> H2O + Trans-Oct-2-enoyl-[acyl-carrier protein] in the cytosol. 3-hydroxyacyl-[acyl-carrier-protein] dehydratase (n-C8:0) (EC 4.2.1.59), no gene assigned.
- H+ + NADH + Trans-Oct-2-enoyl-[acyl-carrier protein] -> NAD+ + Octanoyl-ACP (n-C8:0ACP) in the cytosol. Enoyl-[acyl-carrier-protein] reductase (NADH) (n-C8:0) (EC 2.3.1.-), encoded by NRH01S_RS15290.
- H+ + Malonyl-[acyl-carrier protein] + Octanoyl-ACP (n-C8:0ACP) -> 3-Oxodecanoyl-[acyl-carrier protein] + Acyl carrier protein + CO2 in the cytosol. 3-oxoacyl-[acyl-carrier-protein] synthase (n-C10:0) (EC 2.3.1.86), encoded by WP_030523714.1.
- 3-Oxodecanoyl-[acyl-carrier protein] + H+ + NADPH <-> (R)-3-Hydroxydecanoyl-[acyl-carrier protein] + NADP+ in the cytosol. 3-oxoacyl-[acyl-carrier-protein] reductase (n-C10:0) (EC 2.3.1.86), encoded by WP_030519534.1 or NRH01S_RS20370 or NRH01S_RS31140 or fabG.
- (R)-3-Hydroxydecanoyl-[acyl-carrier protein] -> H2O + Trans-Dec-2-enoyl-[acyl-carrier protein] in the cytosol. 3-hydroxyacyl-[acyl-carrier-protein] dehydratase (n-C10:0) (EC 4.2.1.59), no gene assigned.
- H+ + NADH + Trans-Dec-2-enoyl-[acyl-carrier protein] -> Decanoyl-ACP (n-C10:0ACP) + NAD+ in the cytosol. Enoyl-[acyl-carrier-protein] reductase (NADH) (n-C10:0) (EC 2.3.1.-), encoded by NRH01S_RS15290.
- Decanoyl-ACP (n-C10:0ACP) + H+ + Malonyl-[acyl-carrier protein] -> 3-Oxododecanoyl-[acyl-carrier protein] + Acyl carrier protein + CO2 in the cytosol. 3-oxoacyl-[acyl-carrier-protein] synthase (n-C12:0) (EC 2.3.1.86), encoded by WP_030523714.1.
- 3-Oxododecanoyl-[acyl-carrier protein] + H+ + NADPH <-> (R)-3-Hydroxydodecanoyl-[acyl-carrier protein] + NADP+ in the cytosol. 3-oxoacyl-[acyl-carrier-protein] reductase (n-C12:0) (EC 2.3.1.86), encoded by WP_030519534.1 or NRH01S_RS20370 or NRH01S_RS31140 or fabG.
- (R)-3-Hydroxydodecanoyl-[acyl-carrier protein] -> H2O + Trans-Dodec-2-enoyl-[acyl-carrier protein] in the cytosol. 3-hydroxyacyl-[acyl-carrier-protein] dehydratase (n-C12:0) (EC 4.2.1.59), no gene assigned.
- H+ + NADH + Trans-Dodec-2-enoyl-[acyl-carrier protein] -> Dodecanoyl-ACP (n-C12:0ACP) + NAD+ in the cytosol. Enoyl-[acyl-carrier-protein] reductase (NADH) (n-C12:0) (EC 2.3.1.-), encoded by NRH01S_RS15290.
- Dodecanoyl-ACP (n-C12:0ACP) + H+ + Malonyl-[acyl-carrier protein] -> 3-Oxotetradecanoyl-[acyl-carrier protein] + Acyl carrier protein + CO2 in the cytosol. 3-oxoacyl-[acyl-carrier-protein] synthase (n-C14:0) (EC 2.3.1.86), encoded by WP_030523714.1.
- 3-Oxotetradecanoyl-[acyl-carrier protein] + H+ + NADPH <-> (R)-3-Hydroxytetradecanoyl-[acyl-carrier protein] + NADP+ in the cytosol. 3-oxoacyl-[acyl-carrier-protein] reductase (n-C14:0) (EC 2.3.1.86), encoded by WP_030519534.1 or NRH01S_RS20370 or NRH01S_RS31140 or fabG.
- (R)-3-Hydroxytetradecanoyl-[acyl-carrier protein] -> H2O + Trans-Tetradec-2-enoyl-[acyl-carrier protein] in the cytosol. 3-hydroxyacyl-[acyl-carrier-protein] dehydratase (n-C14:0) (EC 4.2.1.59), no gene assigned.
- H+ + NADH + Trans-Tetradec-2-enoyl-[acyl-carrier protein] -> Myristoyl-ACP (n-C14:0ACP) + NAD+ in the cytosol. Enoyl-[acyl-carrier-protein] reductase (NADH) (n-C14:0) (EC 2.3.1.-), encoded by NRH01S_RS15290.
- H+ + Malonyl-[acyl-carrier protein] + Myristoyl-ACP (n-C14:0ACP) -> 3-Oxohexadecanoyl-[acyl-carrier protein] + Acyl carrier protein + CO2 in the cytosol. 3-oxoacyl-[acyl-carrier-protein] synthase (n-C16:0) (EC 2.3.1.86), encoded by WP_030523714.1.
- 3-Oxohexadecanoyl-[acyl-carrier protein] + H+ + NADPH <-> R-3-hydroxypalmitoyl-[acyl-carrier protein] + NADP+ in the cytosol. 3-oxoacyl-[acyl-carrier-protein] reductase (n-C16:0) (EC 2.3.1.86), encoded by WP_030519534.1 or NRH01S_RS20370 or NRH01S_RS31140 or fabG.
- R-3-hydroxypalmitoyl-[acyl-carrier protein] -> H2O + Trans-Hexadec-2-enoyl-[acyl-carrier protein] in the cytosol. 3-hydroxyacyl-[acyl-carrier-protein] dehydratase (n-C16:0) (EC 4.2.1.59), no gene assigned.
- H+ + NADH + Trans-Hexadec-2-enoyl-[acyl-carrier protein] -> NAD+ + Palmitoyl-ACP (n-C16:0ACP) in the cytosol. Enoyl-[acyl-carrier-protein] reductase (NADH) (n-C16:0) (EC 1.3.1.9), encoded by NRH01S_RS15290.
- H+ + Malonyl-[acyl-carrier protein] + Palmitoyl-ACP (n-C16:0ACP) -> 3-Oxooctadecanoyl-[acyl-carrier protein] + Acyl carrier protein + CO2 in the cytosol. 3-oxoacyl-[acyl-carrier-protein] synthase (n-C18:0) (EC 2.3.1.41), encoded by WP_030523714.1.
- 3-Oxooctadecanoyl-[acyl-carrier protein] + H+ + NADPH <-> (R)-3-Hydroxyoctadecanoyl-[acyl-carrier protein] + NADP+ in the cytosol. 3-oxoacyl-[acyl-carrier-protein] reductase (n-C18:0) (EC 1.1.1.100), encoded by WP_030519534.1 or NRH01S_RS20370 or NRH01S_RS31140 or fabG.
- (R)-3-Hydroxyoctadecanoyl-[acyl-carrier protein] -> H2O + Trans-octadec-2-enoyl-[acyl-carrier protein] in the cytosol. 3-hydroxyacyl-[acyl-carrier-protein] dehydratase (n-C18:0) (EC 4.2.1.61), no gene assigned.
- H+ + NADH + Trans-octadec-2-enoyl-[acyl-carrier protein] -> NAD+ + Octadecanoyl-ACP (n-C18:0ACP) in the cytosol. Enoyl-[acyl-carrier-protein] reductase (NADH) (n-C18:0) (EC 1.3.1.9), encoded by NRH01S_RS15290.
- Acyl carrier protein + ATP + Decanoate (n-C10:0) -> AMP + Decanoyl-ACP (n-C10:0ACP) + Diphosphate in the cytosol. Acyl-[acyl-carrier-protein] synthetase  (n-C10:0) (EC 6.2.1.20), no gene assigned.
- Trans-Dec-2-enoyl-[acyl-carrier protein] <-> Cis-dec-3-enoyl-[acyl-carrier protein] (n-C10:1) in the cytosol. Trans-2-decenoyl-ACP isomerase, no gene assigned.
- Cis-dec-3-enoyl-[acyl-carrier protein] (n-C10:1) + H+ + Malonyl-[acyl-carrier protein] -> 3-oxo-cis-dodec-5-enoyl-[acyl-carrier protein] + Acyl carrier protein + CO2 in the cytosol. 3-oxoacyl-[acyl-carrier-protein] synthase (n-C12:1) (EC 2.3.1.41), encoded by WP_030523714.1.
- 3-oxo-cis-dodec-5-enoyl-[acyl-carrier protein] + H+ + NADPH -> (R)-3-hydroxy-cis-dodec-5-enoyl-[acyl-carrier protein] + NADP+ in the cytosol. 3-oxoacyl-[acyl-carrier-protein] reductase (n-C12:1) (EC 1.1.1.100), encoded by WP_030519534.1 or NRH01S_RS20370 or NRH01S_RS31140 or fabG.
- (R)-3-hydroxy-cis-dodec-5-enoyl-[acyl-carrier protein] -> H2O + Trans-3-cis-5-dodecenoyl-[acyl-carrier protein] in the cytosol. 3-hydroxyacyl-[acyl-carrier-protein] dehydratase (n-C12:1) (EC 4.2.1.61), no gene assigned.
- H+ + NADH + Trans-3-cis-5-dodecenoyl-[acyl-carrier protein] -> Cis-dodec-5-enoyl-[acyl-carrier protein] (n-C12:1) + NAD+ in the cytosol. Enoyl-[acyl-carrier-protein] reductase (NADH) (n-C12:1) (EC 1.3.1.9), encoded by NRH01S_RS15290.
- Cis-dodec-5-enoyl-[acyl-carrier protein] (n-C12:1) + H+ + Malonyl-[acyl-carrier protein] -> 3-oxo-cis-myristol-7-eoyl-[acyl-carrier protein] + Acyl carrier protein + CO2 in the cytosol. 3-oxoacyl-[acyl-carrier-protein] synthase (n-C14:1) (EC 2.3.1.41), encoded by WP_030523714.1.
- 3-oxo-cis-myristol-7-eoyl-[acyl-carrier protein] + H+ + NADPH -> (R)-3-hydroxy-cis-myristol-7-eoyl-[acyl-carrier protein] + NADP+ in the cytosol. 3-oxoacyl-[acyl-carrier-protein] reductase (n-C14:1) (EC 1.1.1.100), encoded by WP_030519534.1 or NRH01S_RS20370 or NRH01S_RS31140 or fabG.
- (R)-3-hydroxy-cis-myristol-7-eoyl-[acyl-carrier protein] -> H2O + Trans-3-cis-7-myristoleoyl-[acyl-carrier protein] in the cytosol. 3-hydroxyacyl-[acyl-carrier-protein] dehydratase (n-C14:1) (EC 4.2.1.61), no gene assigned.
- H+ + NADH + Trans-3-cis-7-myristoleoyl-[acyl-carrier protein] -> NAD+ + Cis-tetradec-7-enoyl-[acyl-carrier protein] (n-C14:1) in the cytosol. Enoyl-[acyl-carrier-protein] reductase (NADH) (n-C14:1) (EC 1.3.1.9), encoded by NRH01S_RS15290.
- H+ + Malonyl-[acyl-carrier protein] + Cis-tetradec-7-enoyl-[acyl-carrier protein] (n-C14:1) -> 3-oxo-cis-palm-9-eoyl-[acyl-carrier protein] + Acyl carrier protein + CO2 in the cytosol. 3-oxoacyl-[acyl-carrier-protein] synthase (n-C16:1) (EC 2.3.1.41), encoded by WP_030523714.1.
- 3-oxo-cis-palm-9-eoyl-[acyl-carrier protein] + H+ + NADPH -> (R)-3-hydroxy-cis-palm-9-eoyl-[acyl-carrier protein] + NADP+ in the cytosol. 3-oxoacyl-[acyl-carrier-protein] reductase (n-C16:1) (EC 1.1.1.100), encoded by WP_030519534.1 or NRH01S_RS20370 or NRH01S_RS31140 or fabG.
- (R)-3-hydroxy-cis-palm-9-eoyl-[acyl-carrier protein] -> H2O + Trans-3-cis-9-palmitoleoyl-[acyl-carrier protein] in the cytosol. 3-hydroxyacyl-[acyl-carrier-protein] dehydratase (n-C16:1) (EC 4.2.1.61), no gene assigned.
- H+ + NADH + Trans-3-cis-9-palmitoleoyl-[acyl-carrier protein] -> Cis-hexadec-9-enoyl-[acyl-carrier protein] (n-C16:1) + NAD+ in the cytosol. Enoyl-[acyl-carrier-protein] reductase (NADH) (n-C16:1) (EC 1.3.1.9), encoded by NRH01S_RS15290.
- H+ + Cis-hexadec-9-enoyl-[acyl-carrier protein] (n-C16:1) + Malonyl-[acyl-carrier protein] -> 3-oxo-cis-vacc-11-enoyl-[acyl-carrier protein] + Acyl carrier protein + CO2 in the cytosol. 3-oxoacyl-[acyl-carrier-protein] synthase (n-C18:1) (EC 2.3.1.179), encoded by WP_030523714.1.
- 3-oxo-cis-vacc-11-enoyl-[acyl-carrier protein] + H+ + NADPH -> (R)-3-hydroxy-cis-vacc-11-enoyl-[acyl-carrier protein] + NADP+ in the cytosol. 3-oxoacyl-[acyl-carrier-protein] reductase (n-C18:1) (EC 1.1.1.100), encoded by WP_030519534.1 or NRH01S_RS20370 or NRH01S_RS31140 or fabG.
- (R)-3-hydroxy-cis-vacc-11-enoyl-[acyl-carrier protein] -> H2O + Trans-3-cis-11-vacceoyl-[acyl-carrier protein] in the cytosol. 3-hydroxyacyl-[acyl-carrier-protein] dehydratase (n-C18:1) (EC 4.2.1.61), no gene assigned.
- H+ + NADH + Trans-3-cis-11-vacceoyl-[acyl-carrier protein] -> NAD+ + Cis-octadec-11-enoyl-[acyl-carrier protein] (n-C18:1) in the cytosol. Enoyl-[acyl-carrier-protein] reductase (NADH) (n-C18:1) (EC 1.3.1.9), encoded by NRH01S_RS15290.
- 2 D-Alanine + ATP <-> ADP + D-Alanyl-D-alanine + H+ + Phosphate in the cytosol. D-alanine-D-alanine ligase (reversible) (EC 6.3.2.4), encoded by NRH01S_RS09020.
- D-Alanyl-D-alanine + ATP + UDP-N-acetylmuramoyl-L-alanyl-D-gamma-glutamyl-meso-2,6-diaminopimelate -> ADP + H+ + Phosphate + UDP-N-acetylmuramoyl-L-alanyl-D-glutamyl-meso-2,6-diaminopimeloyl-D-alanyl-D-alanine in the cytosol. UDP-N-acetylmuramoyl-L-alanyl-D-glutamyl-meso-2,6-diaminopimeloyl-D-alanyl-D-alanine synthetase (EC 6.3.2.10), encoded by NRH01S_RS12835 or NRH01S_RS37475.
- Undecaprenyl phosphate + UDP-N-acetylmuramoyl-L-alanyl-D-glutamyl-meso-2,6-diaminopimeloyl-D-alanyl-D-alanine -> Undecaprenyl-diphospho-N-acetylmuramoyl-L-alanyl-D-glutamyl-meso-2,6-diaminopimeloyl-D-alanyl-D-alanine + UMP in the cytosol. Phospho-N-acetylmuramoyl-pentapeptide-transferase (meso-2,6-diaminopimelate) (EC 2.7.8.13), encoded by mraY.
- UDP-N-acetyl-D-glucosamine + Undecaprenyl-diphospho-N-acetylmuramoyl-L-alanyl-D-glutamyl-meso-2,6-diaminopimeloyl-D-alanyl-D-alanine -> H+ + Undecaprenyl-diphospho-N-acetylmuramoyl-(N-acetylglucosamine)-L-ala-D-glu-meso-2,6-diaminopimeloyl-D-ala-D-ala + UDP in the cytosol. UDP-N-acetylglucosamine-N-acetylmuramyl-(pentapeptide)pyrophosphoryl-undecaprenol N-acetylglucosamine transferase (EC 2.4.1.227), encoded by murG.
- Ethanolamine -> Acetaldehyde + Ammonium in the cytosol. Ethanolamine ammonia-lyase (EC 4.3.1.7), encoded by eutC and NRH01S_RS10085.
- ATP [cytosol] + CoA [cytosol] + Decanoate (n-C10:0) [periplasm] + H+ [periplasm] -> AMP [cytosol] + Decanoyl-CoA (n-C10:0CoA) [cytosol] + H+ [cytosol] + Diphosphate [cytosol]. Fatty-acid-CoA ligase (decanoate transport via vectoral Co-A coupling), encoded by NRH01S_RS04260 or NRH01S_RS20725 or NRH01S_RS20165 or NRH01S_RS09235 or NRH01S_RS22340 or WP_030523124.1 or NRH01S_RS20735 or NRH01S_RS19340.
- Decanoyl-CoA (n-C10:0CoA) + H2O -> CoA + Decanoate (n-C10:0) + H+ in the cytosol. Fatty-acid-CoA thioesterase (decanoate) (EC 3.1.2.2), encoded by NRH01S_RS03795.
- ATP [cytosol] + CoA [cytosol] + Dodecanoate (n-C12:0) [periplasm] + H+ [periplasm] -> AMP [cytosol] + Dodecanoyl-CoA (n-C12:0CoA) [cytosol] + H+ [cytosol] + Diphosphate [cytosol]. Fatty-acid-CoA ligase (dodecanoate transport via vectoral Co-A coupling), encoded by NRH01S_RS04260 or NRH01S_RS20725 or NRH01S_RS20165 or NRH01S_RS09235 or NRH01S_RS22340 or WP_030523124.1 or NRH01S_RS20735 or NRH01S_RS19340.
- Dodecanoyl-CoA (n-C12:0CoA) + H2O -> CoA + Dodecanoate (n-C12:0) + H+ in the cytosol. Fatty-acid-CoA thioesterase (dodecanoate) (EC 3.1.2.2), encoded by NRH01S_RS03795.
- ATP [cytosol] + CoA [cytosol] + H+ [periplasm] + Tetradecanoate (n-C14:0) [periplasm] -> AMP [cytosol] + H+ [cytosol] + Diphosphate [cytosol] + Tetradecanoyl-CoA (n-C14:0CoA) [cytosol]. Fatty-acid-CoA ligase (tetradecanoate transport via vectoral Co-A coupling), encoded by NRH01S_RS04260 or NRH01S_RS20725 or NRH01S_RS20165 or NRH01S_RS09235 or NRH01S_RS22340 or WP_030523124.1 or NRH01S_RS20735 or NRH01S_RS19340.
- H2O + Tetradecanoyl-CoA (n-C14:0CoA) -> CoA + H+ + Tetradecanoate (n-C14:0) in the cytosol. Fatty-acid-CoA thioesterase (tetradecanoate) (EC 3.1.2.2), encoded by NRH01S_RS03795 or NRH01S_RS02625 or WP_081877113.1.
- ATP [cytosol] + CoA [cytosol] + H+ [periplasm] + Tetradecenoate (n-C14:1) [periplasm] -> AMP [cytosol] + H+ [cytosol] + Diphosphate [cytosol] + Tetradecenoyl-CoA (n-C14:1CoA) [cytosol]. Fatty-acid-CoA ligase (tetradecenoate transport via vectoral Co-A coupling), encoded by NRH01S_RS04260 or NRH01S_RS20725 or NRH01S_RS20165 or NRH01S_RS22340 or NRH01S_RS20735 or NRH01S_RS19340.
- H2O + Tetradecenoyl-CoA (n-C14:1CoA) -> CoA + H+ + Tetradecenoate (n-C14:1) in the cytosol. Fatty-acid-CoA thioesterase (tetradecenoate), encoded by NRH01S_RS03795.
- ATP [cytosol] + CoA [cytosol] + H+ [periplasm] + Hexadecanoate (n-C16:0) [periplasm] -> AMP [cytosol] + H+ [cytosol] + Palmitoyl-CoA (n-C16:0CoA) [cytosol] + Diphosphate [cytosol]. Fatty-acid-CoA ligase (hexadecanoate transport via vectoral Co-A coupling), encoded by NRH01S_RS04260 or NRH01S_RS20725 or NRH01S_RS20165 or NRH01S_RS09235 or NRH01S_RS22340 or WP_030523124.1 or NRH01S_RS20735 or NRH01S_RS19340.
- H2O + Palmitoyl-CoA (n-C16:0CoA) -> CoA + H+ + Hexadecanoate (n-C16:0) in the cytosol. Fatty-acid-CoA thioesterase (hexadecanoate) (EC 3.1.2.22), encoded by NRH01S_RS03795 or NRH01S_RS02625 or WP_081877113.1.
- ATP [cytosol] + CoA [cytosol] + H+ [periplasm] + Hexadecenoate (n-C16:1) [periplasm] -> AMP [cytosol] + H+ [cytosol] + Hexadecenoyl-CoA (n-C16:1CoA) [cytosol] + Diphosphate [cytosol]. Fatty-acid-CoA ligase (hexadecenoate transport via vectoral Co-A coupling), encoded by NRH01S_RS04260 or NRH01S_RS20725 or NRH01S_RS20165 or NRH01S_RS22340 or NRH01S_RS20735 or NRH01S_RS19340.
- H2O + Hexadecenoyl-CoA (n-C16:1CoA) -> CoA + H+ + Hexadecenoate (n-C16:1) in the cytosol. Fatty-acid-CoA thioesterase (hexadecenoate), encoded by NRH01S_RS03795 or NRH01S_RS02625.
- ATP [cytosol] + CoA [cytosol] + H+ [periplasm] + Octadecanoate (n-C18:0) [periplasm] -> AMP [cytosol] + H+ [cytosol] + Diphosphate [cytosol] + Stearoyl-CoA (n-C18:0CoA) [cytosol]. Fatty-acid-CoA ligase (octadecanoate transport via vectoral Co-A coupling), encoded by NRH01S_RS04260 or NRH01S_RS20725 or NRH01S_RS20165 or NRH01S_RS22340 or NRH01S_RS20735 or NRH01S_RS19340.
- H2O + Stearoyl-CoA (n-C18:0CoA) -> CoA + H+ + Octadecanoate (n-C18:0) in the cytosol. Fatty-acid-CoA thioesterase (octadecanoate) (EC 3.1.2.2), encoded by NRH01S_RS03795 or WP_081877113.1.
- ATP [cytosol] + CoA [cytosol] + H+ [periplasm] + Octadecenoate (n-C18:1) [periplasm] -> AMP [cytosol] + H+ [cytosol] + Octadecenoyl-CoA (n-C18:1CoA) [cytosol] + Diphosphate [cytosol]. Fatty-acid-CoA ligase (octadecenoate transport via vectoral Co-A coupling), encoded by NRH01S_RS04260 or NRH01S_RS20725 or NRH01S_RS20165 or NRH01S_RS22340 or NRH01S_RS20735 or NRH01S_RS19340.
- H2O + Octadecenoyl-CoA (n-C18:1CoA) -> CoA + H+ + Octadecenoate (n-C18:1) in the cytosol. Fatty-acid-CoA thioesterase (octadecenoate), encoded by NRH01S_RS03795.
- ATP [cytosol] + CoA [cytosol] + H+ [periplasm] + Hexanoate (n-C6:0) [periplasm] -> AMP [cytosol] + H+ [cytosol] + Hexanoyl-CoA (n-C6:0CoA) [cytosol] + Diphosphate [cytosol]. Fatty-acid-CoA ligase (hexanoate transport via vectoral Co-A coupling), encoded by NRH01S_RS04260 or NRH01S_RS20725 or NRH01S_RS20165 or NRH01S_RS09235 or NRH01S_RS22340 or WP_030523124.1 or NRH01S_RS20735 or NRH01S_RS19340.
- H2O + Hexanoyl-CoA (n-C6:0CoA) -> CoA + H+ + Hexanoate (n-C6:0) in the cytosol. Fatty-acid-CoA thioesterase (hexanoate), encoded by NRH01S_RS03795.
- ATP [cytosol] + CoA [cytosol] + H+ [periplasm] + Octanoate (n-C8:0) [periplasm] -> AMP [cytosol] + H+ [cytosol] + Octanoyl-CoA (n-C8:0CoA) [cytosol] + Diphosphate [cytosol]. Fatty-acid-CoA ligase (octanoate transport via vectoral Co-A coupling), encoded by NRH01S_RS04260 or NRH01S_RS20725 or NRH01S_RS20165 or NRH01S_RS09235 or NRH01S_RS22340 or WP_030523124.1 or NRH01S_RS20735 or NRH01S_RS19340.
- H2O + Octanoyl-CoA (n-C8:0CoA) -> CoA + H+ + Octanoate (n-C8:0) in the cytosol. Fatty-acid-CoA thioesterase (octanoate), encoded by NRH01S_RS03795.
- Acetyl-CoA + D-Glucosamine 1-phosphate -> N-Acetyl-D-glucosamine 1-phosphate + CoA + H+ in the cytosol. Glucosamine-1-phosphate N-acetyltransferase (EC 2.3.1.157), encoded by glmU.
- N-Acetyl-D-glucosamine 1-phosphate + H+ + UTP -> Diphosphate + UDP-N-acetyl-D-glucosamine in the cytosol. UDP-N-acetylglucosamine diphosphorylase (EC 2.7.7.23), encoded by glmU.
- Phosphoenolpyruvate + UDP-N-acetyl-D-glucosamine -> Phosphate + UDP-N-acetyl-3-O-(1-carboxyvinyl)-D-glucosamine in the cytosol. UDP-N-acetylglucosamine 1-carboxyvinyltransferase (EC 2.5.1.7), encoded by murA.
- H+ + NADPH + UDP-N-acetyl-3-O-(1-carboxyvinyl)-D-glucosamine -> NADP+ + UDP-N-acetylmuramate in the cytosol. UDP-N-acetylenolpyruvoylglucosamine reductase (EC 1.3.1.98), encoded by NRH01S_RS33580.
- L-Alanine + ATP + UDP-N-acetylmuramate -> ADP + H+ + Phosphate + UDP-N-acetylmuramoyl-L-alanine in the cytosol. UDP-N-acetylmuramoyl-L-alanine synthetase (EC 6.3.2.8), encoded by murC.
- ATP + D-Glutamate + UDP-N-acetylmuramoyl-L-alanine -> ADP + H+ + Phosphate + UDP-N-acetylmuramoyl-L-alanyl-D-glutamate in the cytosol. UDP-N-acetylmuramoyl-L-alanyl-D-glutamate synthetase (EC 6.3.2.9), encoded by murD.
- Meso-2,6-Diaminoheptanedioate + ATP + UDP-N-acetylmuramoyl-L-alanyl-D-glutamate -> ADP + H+ + Phosphate + UDP-N-acetylmuramoyl-L-alanyl-D-gamma-glutamyl-meso-2,6-diaminopimelate in the cytosol. UDP-N-acetylmuramoyl-L-alanyl-D-glutamyl-meso-2,6-diaminopimelate synthetase (EC 6.3.2.13), encoded by NRH01S_RS12840 or NRH01S_RS16755.
- CTP + D-Glucose 1-phosphate + H+ <-> Diphosphate + CDP-glucose in the cytosol. Alpha-D-glucose cytidylyltransferase (EC 2.7.7.33), encoded by NRH01S_RS28805.
- CDP-glucose -> H2O + CDP-4-dehydro-6-deoxy-D-glucose in the cytosol. CDP glucose 4 6 dehydratase (EC 4.2.1.45), no gene assigned.
- H+ + NADH + CDP-4-dehydro-6-deoxy-D-glucose -> H2O + NAD+ + CDP-4-dehydro-3-6-dideoxy-D-glucose in the cytosol. CDP 4 dehydro 6 deoxyglucose reductase, no gene assigned.
- H+ + NADH + CDP-4-dehydro-3-6-dideoxy-D-glucose -> NAD+ + CDP-abequose in the cytosol. CDP abequose synthase, no gene assigned.
- CDP-abequose + Undecaprenyl diphosphate galactose-rhamnose-mannose -> CDP + H+ + Undecaprenyl diphosphate galactose-rhamnose-mannose-abequose in the cytosol. Abequosyl transferase, no gene assigned.
- Acetyl-CoA + Undecaprenyl diphosphate galactose-rhamnose-mannose-abequose -> CoA + Undecaprenyl diphosphate galactose-rhamnose-mannose-abequose-acetyl in the cytosol. O-antigen Acetyl-Transferase, no gene assigned.
- DTTP + D-Glucose 1-phosphate + H+ -> DTDPglucose + Diphosphate in the cytosol. Glucose-1-phosphate thymidylyltransferase (EC 2.7.7.24), encoded by rfbA.
- DTDPglucose -> DTDP-4-dehydro-6-deoxy-D-glucose + H2O in the cytosol. DTDPglucose 4,6-dehydratase (EC 4.2.1.46), encoded by wzt or rfbB.
- DTDP-4-dehydro-6-deoxy-D-glucose -> DTDP-4-dehydro-6-deoxy-L-mannose in the cytosol. DTDP-4-dehydrorhamnose 3,5-epimerase (EC 5.1.3.13), encoded by NRH01S_RS16325 or rfbC.
- DTDP-4-dehydro-6-deoxy-L-mannose + H+ + NADPH -> DTDP-L-rhamnose + NADP+ in the cytosol. DTDP-4-dehydrorhamnose reductase (EC 1.1.1.133), encoded by rfbD.
- DTDP-L-rhamnose + Undecaprenyl diphosphate galactose -> DTDP + H+ + Undecaprenyl diphosphate galactose-rhamnose in the cytosol. Rhamnosyl transferase, no gene assigned.
- GDP-D-mannose + Undecaprenyl diphosphate galactose-rhamnose -> GDP + H+ + Undecaprenyl diphosphate galactose-rhamnose-mannose in the cytosol. Mannosyl transferase, no gene assigned.
- D-Glucose 1-phosphate + H+ + UTP -> Diphosphate + UDPglucose in the cytosol. UTP-glucose-1-phosphate uridylyltransferase (irreversible) (EC 2.7.7.9), encoded by NRH01S_RS24915 or NRH01S_RS12750.
- H2O + 2 NAD+ + UDPglucose -> 3 H+ + 2 NADH + UDP-D-glucuronate in the cytosol. UDPglucose 6-dehydrogenase (EC 1.1.1.22), encoded by NRH01S_RS07740 or NRH01S_RS26250.
- D-Fructose 6-phosphate + L-Glutamine -> D-Glucosamine 6-phosphate + L-Glutamate in the cytosol. Glutamine-fructose-6-phosphate transaminase (EC 2.6.1.16), encoded by glmS.
- D-Glutamate <-> L-Glutamate in the cytosol. Glutamate racemase (EC 5.1.1.3), encoded by NRH01S_RS30460.
- H2O + 1D-myo-Inositol 1-phosphate -> Myo-Inositol + Phosphate in the cytosol. Myo-inositol 1-phosphatase (EC 3.1.3.25), encoded by NRH01S_RS27315 or NRH01S_RS12390 or NRH01S_RS10105.
- H2O + Undecaprenyl diphosphate -> H+ + Phosphate + Undecaprenyl phosphate in the cytosol. Undecaprenyl-diphosphatase, encoded by NRH01S_RS03055 or NRH01S_RS33645.
- 2 H+ + Undecaprenyl phosphate + UDPgalactose -> UMP + Undecaprenyl diphosphate galactose in the cytosol. Undecaprenol-phosphate galactosephosphotransferase, no gene assigned.
- H2O + Undecaprenyl diphosphate -> H+ + Phosphate + Undecaprenyl phosphate in the extracellular space. Undecaprenyl-diphosphatase (periplasm), encoded by NRH01S_RS33645.
- GDP-D-mannose + H2O -> GMP + 2 H+ + D-Mannose 1-phosphate in the cytosol. GDP-mannose phyrophosphatase (EC 3.6.1.21), no gene assigned.
- GDP + H+ + D-Mannose 1-phosphate -> GDP-D-mannose + Phosphate in the cytosol. Mannose-1-phosphate guanylyltransferase (GDP) (EC 2.7.7.22), encoded by manB.

Genes: WP_030519534.1, NRH01S_RS20370, NRH01S_RS31140, fabG, WP_030523714.1, NRH01S_RS09020, NRH01S_RS15290, eutC, NRH01S_RS10085, NRH01S_RS03795, NRH01S_RS02625, WP_081877113.1, NRH01S_RS04260, NRH01S_RS20725, NRH01S_RS20165, NRH01S_RS09235, NRH01S_RS22340, WP_030523124.1, NRH01S_RS20735, NRH01S_RS19340, glmU, NRH01S_RS28805, rfbA, NRH01S_RS24915, NRH01S_RS12750, glmS, NRH01S_RS30460, manB, NRH01S_RS27315, NRH01S_RS12390, NRH01S_RS10105, mraY, NRH01S_RS16325, rfbC, rfbD, wzt, rfbB, NRH01S_RS12840, NRH01S_RS16755, murA, murG, murD, murC, NRH01S_RS33580, NRH01S_RS03055, NRH01S_RS33645, NRH01S_RS07740, NRH01S_RS26250, NRH01S_RS12835, NRH01S_RS37475

Subsystem: Cell Envelope Biosynthesis